Nitrotoluene degradation - Streptomyces koelreuteriae
KEGG pathway skg00633
Organism: Streptomyces koelreuteriae (Prokaryotes > Bacteria > Actinomycetota > Streptomyces)
The steps and any description are KEGG's general ones. This genome's genes are matched to them by orthology.
Class: Metabolism > Xenobiotics biodegradation and metabolism

## Reactions
Trinitrotoluene => 4-Hydroxylamino-2,6-dinitrotoluene. Trinitrotoluene + 2 NADPH + 2 H+ <=> 4-Hydroxylamino-2,6-dinitrotoluene + 2 NADP+ + H2O (R08014, EC 1.-.-.-). Catalysed by N-ethylmaleimide reductase: KJK29_02725, KJK29_03050, KJK29_22725.
2,4-Diamino-6-nitrotoluene <=> 2,4-Diamino-6-hydroxylaminotoluene (R08034, EC 1.12.99.6). Catalysed by hydrogenase large subunit: KJK29_36300; hydrogenase small subunit: KJK29_36295.
Trinitrotoluene => 4-Hydroxylamino-2,6-dinitrotoluene. Trinitrotoluene + 2 NADH + 2 H+ <=> 4-Hydroxylamino-2,6-dinitrotoluene + 2 NAD+ + H2O (R08017, EC 1.-.-.-). Catalysed by N-ethylmaleimide reductase: KJK29_02725, KJK29_03050, KJK29_22725.
Trinitrotoluene => 2-Hydroxylamino-4,6-dinitrotoluene. Trinitrotoluene + 2 NADH + 2 H+ <=> 2-Hydroxylamino-4,6-dinitrotoluene + 2 NAD+ + H2O (R08042, EC 1.-.-.-). Catalysed by N-ethylmaleimide reductase: KJK29_02725, KJK29_03050, KJK29_22725.
